Organism: Rhipidura dahli. Proteins placed by automatic annotation (unreviewed entries).

Sub-pathway: L-methionine from L-homocysteine (MetH route)
Step 1 of 1: methionine synthase (EC 2.1.1.13). Genes: Mtr_0 (RHIDAH_R14087, A0A7K9WF09)
  (6S)-5-methyl-5,6,7,8-tetrahydrofolate + L-homocysteine = (6S)-5,6,7,8-tetrahydrofolate + L-methionine [RHEA:11172]

Not placed at a step:
Other members. Genes: Bhmt (RHIDAH_R03735, A0A7K9WJA4)

Pathway: L-methionine biosynthesis via de novo pathway (amino-acid biosynthesis) in Rhipidura dahli.
